One subsystem of EMBL GEMs Croceicoccus mobilis Ery22, a genome-scale metabolic model of Croceicoccus mobilis Ery22: 4 reactions and 7 genes.
The model file names no subsystems; reactions are grouped by the subsystem or pathway that their identifiers have in BiGG, VMH, KEGG or MetaCyc, so a group may be only a fragment of its pathway.

1. Glycerol-3-phosphate dehydrogenase (FAD), EC 1.1.99.5
   FAD + Glycerol 3-phosphate => Dihydroxyacetone phosphate + FADH2  (cytosol)
   Genes: WP_066776949.1

2. Inositol 2-dehydrogenase, EC 1.1.1.18
   Myo-Inositol + NAD+ => H+ + NADH + 2-Inosose  (cytosol)
   Genes: WP_066775953.1

3. 3-oxoacid CoA-transferase (Succinyl-CoA: acetoacetate), EC 2.8.3.5
   Acetoacetate + Succinyl-CoA => Acetoacetyl-CoA + Succinate  (cytosol)
   Genes: WP_066773655.1 or WP_066777696.1 or (WP_066773653.1 and WP_066773655.1) or (WP_066773653.1 and WP_066777698.1) or (WP_066773655.1 and WP_066777696.1) or (WP_066777696.1 and WP_066777698.1)

4. Pyruvate,phosphate dikinase., EC 2.7.9.1
   ATP + Phosphate + Pyruvate => AMP + H+ + Phosphoenolpyruvate + Diphosphate  (cytosol)
   Genes: WP_066769967.1

Genes: WP_066776949.1, WP_066775953.1, WP_066773655.1, WP_066777696.1, WP_066773653.1, WP_066777698.1, WP_066769967.1

Subsystem: Central Metabolism